Organism: Cnuibacter physcomitrellae. Proteins placed by automatic annotation (unreviewed entries).

Sub-pathway: S-adenosyl-L-methionine from L-methionine
Step 1 of 1: methionine adenosyltransferase (EC 2.5.1.6). Genes: metK (B5808_09325, A0A1X9LM96)
  L-methionine + ATP + H2O = S-adenosyl-L-methionine + phosphate + diphosphate [RHEA:21080]

Pathway: S-adenosyl-L-methionine biosynthesis (amino-acid biosynthesis) in Cnuibacter physcomitrellae.
